Glycolysis / Gluconeogenesis - Staphylococcus ratti
KEGG pathway srai00010
Organism: Staphylococcus ratti (Prokaryotes > Bacteria > Bacilli > Staphylococcus)
Genes are placed on KEGG's reference pathway by orthology. The organism may not use every step.
Class: Metabolism > Carbohydrate metabolism

Glycolysis is the process of converting glucose into pyruvate and generating small amounts of ATP (energy) and NADH (reducing power). It is a central pathway that produces important precursor metabolites: six-carbon compounds of glucose-6P and fructose-6P and three-carbon compounds of glycerone-P, glyceraldehyde-3P, glycerate-3P, phosphoenolpyruvate, and pyruvate. Acetyl-CoA, another important precursor metabolite, is produced by oxidative decarboxylation of pyruvate. When the enzyme genes of this pathway are examined in completely sequenced genomes, the reaction steps of three-carbon compounds from glycerone-P to pyruvate form a conserved core module, which is found in almost all organisms and which sometimes contains operon structures in bacterial genomes. Gluconeogenesis is a synthesis pathway of glucose from noncarbohydrate precursors. It is essentially a reversal of glycolysis with minor variations of alternative paths.

Glycolysis (Embden-Meyerhof pathway), glucose => pyruvate (module M00001, complete in this genome):
Step 1: alpha-D-Glucose => alpha-D-Glucose 6-phosphate. ATP + alpha-D-Glucose <=> ADP + alpha-D-Glucose 6-phosphate (R01786, EC 2.7.1.2). Catalysed by glucokinase: LN051_05725.
Step 2: alpha-D-Glucose 6-phosphate <=> D-Fructose 6-phosphate (R13199, EC 5.3.1.9). Catalysed by glucose-6-phosphate isomerase: LN051_08420.
Step 3: D-Fructose 6-phosphate => D-Fructose 1,6-bisphosphate. ATP + D-Fructose 6-phosphate <=> ADP + D-Fructose 1,6-bisphosphate (R00756, EC 2.7.1.11). Catalysed by 6-phosphofructokinase 1: pfkA (LN051_05015).
Step 4: D-Fructose 1,6-bisphosphate <=> Glycerone phosphate + D-Glyceraldehyde 3-phosphate (R01068, EC 4.1.2.13). Catalysed by fructose-bisphosphate aldolase, class I: LN051_00930; fructose-bisphosphate aldolase, class II: LN051_03160.
Step 5: Glycerone phosphate <=> D-Glyceraldehyde 3-phosphate. D-Glyceraldehyde 3-phosphate <=> Glycerone phosphate (R01015, EC 5.3.1.1). Catalysed by triosephosphate isomerase (TIM): tpiA (LN051_08805).
Step 6: D-Glyceraldehyde 3-phosphate <=> 3-Phospho-D-glyceroyl phosphate. D-Glyceraldehyde 3-phosphate + Orthophosphate + NAD+ <=> 3-Phospho-D-glyceroyl phosphate + NADH + H+ (R01061, EC 1.2.1.12, 1.2.1.59). Catalysed by glyceraldehyde 3-phosphate dehydrogenase (phosphorylating): gap (LN051_08815); glyceraldehyde-3-phosphate dehydrogenase (NAD(P)+) (phosphorylating): LN051_05060. Alternatively: D-Glyceraldehyde 3-phosphate + Orthophosphate + NADP+ <=> 3-Phospho-D-glyceroyl phosphate + NADPH + H+ (R01063, EC 1.2.1.59). Catalysed by glyceraldehyde-3-phosphate dehydrogenase (NAD(P)+) (phosphorylating): LN051_05060.
Step 7: 3-Phospho-D-glyceroyl phosphate <=> 3-Phospho-D-glycerate. ATP + 3-Phospho-D-glycerate <=> ADP + 3-Phospho-D-glyceroyl phosphate (R01512, EC 2.7.2.3). Catalysed by phosphoglycerate kinase: LN051_08810.
Step 8: 3-Phospho-D-glycerate <=> 2-Phospho-D-glycerate. 2-Phospho-D-glycerate <=> 3-Phospho-D-glycerate (R01518, EC 5.4.2.11, 5.4.2.12). Catalysed by 2,3-bisphosphoglycerate-dependent phosphoglycerate mutase: LN051_05425; 2,3-bisphosphoglycerate-independent phosphoglycerate mutase: gpmI (LN051_08800).
Step 9: 2-Phospho-D-glycerate <=> Phosphoenolpyruvate. 2-Phospho-D-glycerate <=> Phosphoenolpyruvate + H2O (R00658, EC 4.2.1.11). Catalysed by enolase 1/2/3: eno (LN051_08795).
Step 10: Phosphoenolpyruvate => Pyruvate. ATP + Pyruvate <=> ADP + Phosphoenolpyruvate (R00200, EC 2.7.1.40). Catalysed by pyruvate kinase: pyk (LN051_05020).

Gluconeogenesis, oxaloacetate => fructose-6P (module M00003, complete in this genome):
Step 1: Oxaloacetate => Phosphoenolpyruvate. ATP + Oxaloacetate <=> ADP + Phosphoenolpyruvate + CO2 (R00341, EC 4.1.1.49). Catalysed by phosphoenolpyruvate carboxykinase (ATP): pckA (LN051_04565).
Step 2: Phosphoenolpyruvate <=> 2-Phospho-D-glycerate. Reaction R00658 (eno), as in step 9 of module M00001.
Step 3: 2-Phospho-D-glycerate <=> 3-Phospho-D-glycerate. Reaction R01518 (LN051_05425, gpmI), as in step 8 of module M00001.
Step 4: 3-Phospho-D-glycerate <=> 3-Phospho-D-glyceroyl phosphate. Reaction R01512 (LN051_08810), as in step 7 of module M00001.
Step 5: 3-Phospho-D-glyceroyl phosphate <=> D-Glyceraldehyde 3-phosphate. Reaction R01061 (gap, LN051_05060), as in step 6 of module M00001. Alternatively: Reaction R01063 (LN051_05060), as in step 6 of module M00001.
Step 6: D-Glyceraldehyde 3-phosphate <=> Glycerone phosphate. Reaction R01015 (tpiA), as in step 5 of module M00001.
Step 7: Glycerone phosphate + D-Glyceraldehyde 3-phosphate <=> D-Fructose 1,6-bisphosphate. Reaction R01068 (LN051_00930, LN051_03160), as in step 4 of module M00001.
Step 8: D-Fructose 1,6-bisphosphate => D-Fructose 6-phosphate. D-Fructose 1,6-bisphosphate + H2O <=> D-Fructose 6-phosphate + Orthophosphate (R00762, EC 3.1.3.11). Catalysed by fructose-1,6-bisphosphatase III: LN051_01775.

Pyruvate oxidation, pyruvate => acetyl-CoA (module M00307, complete in this genome):
Step 1: Pyruvate + Thiamin diphosphate => 2-(alpha-Hydroxyethyl)thiamine diphosphate. Pyruvate + Thiamin diphosphate <=> 2-(alpha-Hydroxyethyl)thiamine diphosphate + CO2 (R00014, EC 1.2.4.1). Catalysed by pyruvate dehydrogenase E1 component subunit alpha: pdhA (LN051_07730); pyruvate dehydrogenase E1 component subunit beta: LN051_07725.
Step 2: 2-(alpha-Hydroxyethyl)thiamine diphosphate + Enzyme N6-(lipoyl)lysine <=> [Dihydrolipoyllysine-residue acetyltransferase] S-acetyldihydrolipoyllysine + Thiamin diphosphate (R03270, EC 1.2.4.1). Catalysed by pyruvate dehydrogenase E1 component subunit alpha: pdhA; pyruvate dehydrogenase E1 component subunit beta: LN051_07725.
Step 3: [Dihydrolipoyllysine-residue acetyltransferase] S-acetyldihydrolipoyllysine <=> Acetyl-CoA + Enzyme N6-(dihydrolipoyl)lysine. Acetyl-CoA + Enzyme N6-(dihydrolipoyl)lysine <=> CoA + [Dihydrolipoyllysine-residue acetyltransferase] S-acetyldihydrolipoyllysine (R02569, EC 2.3.1.12). Catalysed by pyruvate dehydrogenase E2 component (dihydrolipoyllysine-residue acetyltransferase): LN051_07720.
- Alternative to steps 1-3: Pyruvate => Acetyl-CoA. Pyruvate + CoA + NAD+ <=> Acetyl-CoA + CO2 + NADH + H+ (R00209, EC 1.2.1.104). Catalysed by pyruvate dehydrogenase E1 component subunit alpha: pdhA; pyruvate dehydrogenase E1 component subunit beta: LN051_07725; dihydrolipoyl dehydrogenase: lpdA (LN051_05870), lpdA (LN051_07715); pyruvate dehydrogenase E2 component (dihydrolipoyllysine-residue acetyltransferase): LN051_07720. Alternatively: 2 Reduced ferredoxin + Acetyl-CoA + CO2 + 2 H+ <=> 2 Oxidized ferredoxin + Pyruvate + CoA (R01196, EC 1.2.7.11). Catalysed by 2-oxoglutarate/2-oxoacid ferredoxin oxidoreductase subunit alpha: LN051_06795; 2-oxoglutarate/2-oxoacid ferredoxin oxidoreductase subunit beta: LN051_06790.
Step 4: Enzyme N6-(dihydrolipoyl)lysine <=> Enzyme N6-(lipoyl)lysine. Enzyme N6-(dihydrolipoyl)lysine + NAD+ <=> Enzyme N6-(lipoyl)lysine + NADH + H+ (R07618, EC 1.8.1.4). Catalysed by dihydrolipoyl dehydrogenase: lpdA.

Further reactions:
- beta-D-Glucose => beta-D-Glucose 6-phosphate. ATP + beta-D-Glucose <=> ADP + beta-D-Glucose 6-phosphate (R01600, EC 2.7.1.2). Catalysed by glucokinase: LN051_05725.
- alpha-D-Glucose 6-phosphate <=> beta-D-Glucose 6-phosphate (R02739, EC 5.3.1.9). Catalysed by glucose-6-phosphate isomerase: LN051_08420.
- alpha-D-Glucose 6-phosphate <=> beta-D-Fructose 6-phosphate (R02740, EC 5.3.1.9). Catalysed by glucose-6-phosphate isomerase: LN051_08420.
- Pyruvate <=> Phosphoenolpyruvate. ATP + Pyruvate + Orthophosphate <=> AMP + Phosphoenolpyruvate + Diphosphate (R00206, EC 2.7.9.1). Catalysed by pyruvate, orthophosphate dikinase: ppdK (LN051_10810).
- Acetate => Acetyl-CoA. ATP + Acetate + CoA <=> AMP + Diphosphate + Acetyl-CoA (R00235, EC 6.2.1.1). Catalysed by acetyl-CoA synthetase: LN051_00590, acsA (LN051_04845).
- Acetaldehyde <=> Acetate. Acetaldehyde + NAD+ + H2O <=> Acetate + NADH + H+ (R00710, EC 1.2.1.3). Catalysed by aldehyde dehydrogenase (NAD+): LN051_03175.
- (S)-Lactate <=> Pyruvate. (S)-Lactate + NAD+ <=> Pyruvate + NADH + H+ (R00703, EC 1.1.1.27). Catalysed by L-lactate dehydrogenase: LN051_00290, LN051_04700.
- Ethanol <=> Acetaldehyde. Ethanol + NAD+ <=> Acetaldehyde + NADH + H+ (R00754, EC 1.1.1.1). Catalysed by alcohol dehydrogenase: LN051_02040.
- D-Glucose 1-phosphate <=> alpha-D-Glucose 6-phosphate (R00959, EC 5.4.2.2). Catalysed by phosphoglucomutase: LN051_07975.
- D-Glucose => alpha-D-Glucose 6-phosphate. Protein N(pi)-phospho-L-histidine + D-Glucose <=> Protein histidine + alpha-D-Glucose 6-phosphate (R02738, EC 2.7.1.199). Catalysed by sugar PTS system EIIA component: LN051_06240; maltose/glucose PTS system EIICB component: ptsG (LN051_10100); glucose PTS system EIICBA or EIICB component: ptsG (LN051_06450).
- Salicin => Salicin 6-phosphate. Protein N(pi)-phospho-L-histidine + Salicin <=> Protein histidine + Salicin 6-phosphate (R04394, EC 2.7.1.-). Catalysed by sugar PTS system EIIA component: LN051_06240.
- Salicin 6-phosphate => beta-D-Glucose 6-phosphate. Salicin 6-phosphate + H2O <=> Salicyl alcohol + beta-D-Glucose 6-phosphate (R05134, EC 3.2.1.86). Catalysed by 6-phospho-beta-glucosidase: LN051_00350.
- Arbutin => Arbutin 6-phosphate. Protein N(pi)-phospho-L-histidine + Arbutin <=> Protein histidine + Arbutin 6-phosphate (R05132, EC 2.7.1.-). Catalysed by sugar PTS system EIIA component: LN051_06240.
- Arbutin 6-phosphate => beta-D-Glucose 6-phosphate. Arbutin 6-phosphate + H2O <=> Hydroquinone + beta-D-Glucose 6-phosphate (R05133, EC 3.2.1.86). Catalysed by 6-phospho-beta-glucosidase: LN051_00350.

Compounds on the reference map, across all species:
Pyruvate; Acetyl-CoA; D-Glucose; Acetate; Oxaloacetate; Thiamin diphosphate; Phosphoenolpyruvate; Acetaldehyde; D-Fructose 6-phosphate; D-Glucose 1-phosphate; Glycerone phosphate; D-Glyceraldehyde 3-phosphate; (S)-Lactate; 3-Phospho-D-glycerate; beta-D-Glucose; 3-Phospho-D-glyceroyl phosphate; alpha-D-Glucose; D-Fructose 1,6-bisphosphate; Ethanol; 2-Phospho-D-glycerate; alpha-D-Glucose 6-phosphate; 2,3-Bisphospho-D-glycerate; beta-D-Glucose 6-phosphate; Salicin; 2-(alpha-Hydroxyethyl)thiamine diphosphate; Arbutin; Arbutin 6-phosphate; Salicin 6-phosphate; Enzyme N6-(lipoyl)lysine; Enzyme N6-(dihydrolipoyl)lysine; [Dihydrolipoyllysine-residue acetyltransferase] S-acetyldihydrolipoyllysine

Modules complete in this genome:
- Glycolysis, core module involving three-carbon compounds (M00002)
- Gluconeogenesis, oxaloacetate => fructose-6P (M00003)
- Glycolysis (Embden-Meyerhof pathway), glucose => pyruvate (M00001)
- Pyruvate oxidation, pyruvate => acetyl-CoA (M00307)

Related pathways:
- Citrate cycle (TCA cycle); Pentose phosphate pathway; Starch and sucrose metabolism; Pyruvate metabolism; Propanoate metabolism; Carbon fixation by Calvin cycle
